Organism: Cricetibacter osteomyelitidis. Proteins placed by automatic annotation (unreviewed entries).

Sub-pathway: 4-methyl-5-(2-phosphoethyl)-thiazole from 5-(2-hydroxyethyl)-4-methylthiazole
Step 1 of 1: hydroxyethylthiazole kinase (EC 2.7.1.50). Genes: thiM (EDC44_10779, A0A4R2T1K0)
  5-(2-hydroxyethyl)-4-methylthiazole + ATP = 4-methyl-5-(2-phosphooxyethyl)-thiazole + ADP + H(+) [RHEA:24212]

Sub-pathway: thiamine phosphate from 4-amino-2-methyl-5-diphosphomethylpyrimidine and 4-methyl-5-(2-phosphoethyl)-thiazole
Step 1 of 1: thiamine phosphate synthase (EC 2.5.1.3). Genes: thiE (EDC44_10777, A0A4V2T226)
  2-[(2R,5Z)-2-carboxy-4-methylthiazol-5(2H)-ylidene]ethyl phosphate + 4-amino-2-methyl-5-(diphosphooxymethyl)pyrimidine + 2 H(+) = thiamine phosphate + CO2 + diphosphate [RHEA:47844]
  4-methyl-5-(2-phosphooxyethyl)-thiazole + 4-amino-2-methyl-5-(diphosphooxymethyl)pyrimidine + H(+) = thiamine phosphate + diphosphate [RHEA:22328]
  2-(2-carboxy-4-methylthiazol-5-yl)ethyl phosphate + 4-amino-2-methyl-5-(diphosphooxymethyl)pyrimidine + 2 H(+) = thiamine phosphate + CO2 + diphosphate [RHEA:47848]

Sub-pathway: thiamine diphosphate from thiamine phosphate
Step 1 of 1: thiamine-phosphate kinase (EC 2.7.4.16). Genes: thiL (EDC44_11181, A0A4R2SXB0)
  thiamine phosphate + ATP = thiamine diphosphate + ADP [RHEA:15913]

Not placed at a step:
Member: tRNA uracil 4-sulfurtransferase (EC 2.8.1.4). Genes: thiI (EDC44_12411, A0A4R2STZ5)
  [ThiI sulfur-carrier protein]-S-sulfanyl-L-cysteine + a uridine in tRNA + 2 reduced [2Fe-2S]-[ferredoxin] + ATP + H(+) = [ThiI sulfur-carrier protein]-L-cysteine + a 4-thiouridine in tRNA + 2 oxidized [2Fe-2S]-[ferredoxin] + AMP + diphosphate [RHEA:24176]
  [ThiS sulfur-carrier protein]-C-terminal Gly-Gly-AMP + S-sulfanyl-L-cysteinyl-[cysteine desulfurase] + AH2 = [ThiS sulfur-carrier protein]-C-terminal-Gly-aminoethanethioate + L-cysteinyl-[cysteine desulfurase] + A + AMP + 2 H(+) [RHEA:43340]
Member: aminopyrimidine aminohydrolase (EC 3.5.99.2). Genes: EDC44_10544 (A0A4V2T261)
  4-amino-5-aminomethyl-2-methylpyrimidine + H2O = 4-amino-5-hydroxymethyl-2-methylpyrimidine + NH4(+) [RHEA:31799]
  thiamine + H2O = 5-(2-hydroxyethyl)-4-methylthiazole + 4-amino-5-hydroxymethyl-2-methylpyrimidine + H(+) [RHEA:17509]
Other members. Genes: EDC44_10778 (A0A4R2T4P0)

Pathway: thiamine diphosphate biosynthesis (cofactor biosynthesis) in Cricetibacter osteomyelitidis.
